Biotin biosynthesis in Saccharomonospora amisosensis

Class: Cofactor biosynthesis. Proteins placed by automatic annotation (unreviewed entries).

Sub-pathway: 7,8-diaminononanoate from 8-amino-7-oxononanoate (SAM route)
Step 1 of 1: adenosylmethionine--8-amino-7-oxononanoate transaminase (EC 2.6.1.62). Genes: bioA (FHU38_003799, A0A7X5USR4)
  (8S)-8-amino-7-oxononanoate + S-adenosyl-L-methionine = S-adenosyl-4-methylsulfanyl-2-oxobutanoate + (7R,8S)-7,8-diammoniononanoate [RHEA:16861]

Sub-pathway: biotin from 7,8-diaminononanoate
Step 1 of 2: dethiobiotin synthase (EC 6.3.3.3). Genes: bioD (FHU38_003797, A0A7X5UTK7)
  (7R,8S)-7,8-diammoniononanoate + CO2 + ATP = (4R,5S)-dethiobiotin + ADP + phosphate + 3 H(+) [RHEA:15805]
Step 2 of 2: biotin synthase (EC 2.8.1.6). Genes: bioB (FHU38_003796, A0A7X5ZS15)
  (4R,5S)-dethiobiotin + (sulfur carrier)-SH + 2 reduced [2Fe-2S]-[ferredoxin] + 2 S-adenosyl-L-methionine = (sulfur carrier)-H + biotin + 2 5'-deoxyadenosine + 2 L-methionine + 2 oxidized [2Fe-2S]-[ferredoxin] [RHEA:22060]
